Glutathione metabolism in Janthinobacterium psychrotolerans

Class: Sulfur metabolism. Proteins placed by automatic annotation (unreviewed entries).

Member: gamma-glutamyltransferase (EC 2.3.2.2); glutathione gamma-glutamate hydrolase (EC 3.4.19.13). Genes: ASR47_100715 (A0A1A7C122)
  an N-terminal (5-L-glutamyl)-[peptide] + an alpha-amino acid = 5-L-glutamyl amino acid + an N-terminal L-alpha-aminoacyl-[peptide] [RHEA:23904]
  an S-substituted glutathione + H2O = an S-substituted L-cysteinylglycine + L-glutamate [RHEA:59468]
  glutathione + H2O = L-cysteinylglycine + L-glutamate [RHEA:28807]
Member: glutathione gamma-glutamate hydrolase (EC 3.4.19.13); gamma-glutamyltransferase (EC 2.3.2.2). Genes: ASR47_101869 (A0A1A7C4Q5)
  an S-substituted glutathione + H2O = an S-substituted L-cysteinylglycine + L-glutamate [RHEA:59468]
  an N-terminal (5-L-glutamyl)-[peptide] + an alpha-amino acid = 5-L-glutamyl amino acid + an N-terminal L-alpha-aminoacyl-[peptide] [RHEA:23904]
  glutathione + H2O = L-cysteinylglycine + L-glutamate [RHEA:28807]
